Organism: Desulfohalobium retbaense DSM 5692, genome GCF_000024325.1 (Thermodesulfobacteriota); 21 of 21 orthologous groups of one pathway present.

- RpsA, Ribosomal protein S1 (COG0539): DRET_RS00745 (WP_015750608.1, 575 aa)
- RpsB, Ribosomal protein S2 (COG0052): DRET_RS09695 (WP_015752368.1, 262 aa)
- RpsC, Ribosomal protein S3 (COG0092): DRET_RS10270 (WP_015752485.1, 213 aa)
- RpsD, Ribosomal protein S4 or related protein (COG0522): DRET_RS10185 (WP_015752466.1, 208 aa)
- RpsE, Ribosomal protein S5 (COG0098): DRET_RS10220 (WP_015752474.1, 163 aa)
- RpsF, Ribosomal protein S6 (COG0360): DRET_RS05485 (WP_015751533.1, 106 aa)
- RpsG, Ribosomal protein S7 (COG0049): DRET_RS10320 (WP_015752495.1, 156 aa)
- RpsH, Ribosomal protein S8 (COG0096): DRET_RS10235 (WP_015752477.1, 127 aa)
- RpsI, Ribosomal protein S9 (COG0103): DRET_RS03680 (WP_015751184.1, 130 aa)
- RpsJ, Ribosomal protein S10 (COG0051): DRET_RS10305 (WP_015752492.1, 105 aa)
- RpsK, Ribosomal protein S11 (COG0100): DRET_RS10190 (WP_015752467.1, 131 aa)
- RpsL, Ribosomal protein S12 (COG0048): DRET_RS10325 (WP_015752496.1, 123 aa)
- RpsM, Ribosomal protein S13 (COG0099): DRET_RS10195 (WP_015752468.1, 123 aa)
- RpsN, Ribosomal protein S14 (COG0199): DRET_RS13460 (WP_015752478.1, 61 aa)
- RpsO, Ribosomal protein S15P/S13E (COG0184): DRET_RS02435 (WP_015750945.1, 89 aa)
- RpsP, Ribosomal protein S16 (COG0228): DRET_RS10110 (WP_015752451.1, 81 aa)
- RpsQ, Ribosomal protein S17 (COG0186): DRET_RS10255 (WP_015752482.1, 88 aa)
- RpsR, Ribosomal protein S18 (COG0238): DRET_RS05490 (WP_015751534.1, 86 aa)
- RpsS, Ribosomal protein S19 (COG0185): DRET_RS10280 (WP_015752487.1, 90 aa)
- RpsT, Ribosomal protein S20 (COG0268): DRET_RS08390 (WP_015752112.1, 87 aa)
- RpsU, Ribosomal protein S21 (COG0828): DRET_RS09480 (WP_015752325.1, 66 aa)

Pathway or system: Ribosome 30S subunit.
